plxnb2a
Organism: Danio rerio

Ligands in cell-cell communication lists:
- sema4c: listed by CellChatDB; SEMA4 signalling; cell-cell contact; PMID 27533782
- sema4ga: listed by CellChatDB; SEMA4 signalling; cell-cell contact; PMID 27533782
- sema4gb: listed by CellChatDB; SEMA4 signalling; cell-cell contact; PMID 27533782